acetate conversion to acetyl-CoA

Organism: Arabidopsis thaliana
Source: AraCyc 15.0
This pathway was predicted computationally in this organism.

Identifier: PWY0-1313
Pathway class: Carboxylate Degradation
Evidence: computational

Summary:
Supporting evidence for this pathway in Arabidopsis thaliana col: This pathway is on the list of Accept-If-Predicted Pathways, which includes pathways that are present widely throughout the plant kingdom. 

Summary from MetaCyc:

This pathway is widely spread, and is found in archaea, bacteria and eukarya.

When halophilic archaebacteria grow on glucose they form acetate which is excreted into the medium. This conversion is catalyzed by the enzyme acetyl-CoA synthetase (ADP-forming) (see acetate and ATP formation from acetyl-CoA II). In stationary phase the cells consume the excreted acetate, in a pathway that involves its conversion back to acetyl-CoA. This reverse reaction is not catalyzed by acetyl-CoA synthetase (ADP-forming), but by acetyl-CoA synthetase (AMP-forming) [PMID 11409546].

In yeasts, respiratory dissimilation of pyruvate is initiated by its conversion into acetyl-CoA, which occurs either a direct reaction catalyzed by the mitochondrial pyruvate dehydrogenase complex, or via an indirect route, involving pyruvate decarboxylase, acetaldehyde dehydrogenase and acetyl-coenzyme A synthetase [PMID 13522696, 8012582].

Acetate plays multiple roles in the metabolism of Escherichia coli. In the absence of other substrates acetate can serve as a total source of carbon and energy. The acs pathway (named after the EG11448 gene, which encodes acetyl-CoA synthetase (AMP-forming) in this organism) is an inducible pathway that plays a major role in the aerobic utilization of acetate. Mutant strains blocked in the acs pathway grow poorly on acetate. Mutants blocked in both pathways are unable to grow on acetate. Because it is a high-affinity system, the acs pathway is the major scavenger of acetate when extracellular concentrations of it are low. It also enables Escherichia coli to utilize propanoate. Reviewed in Clark, D.P. and John E. Cronan. EcoSal module 3.4.4.

Steps:
1. coenzyme A + acetate + ATP => acetyl-CoA + diphosphate + AMP (EC 6.2.1.1; ACETATE--COA-LIGASE-RXN)
   enzyme: acetate-CoA ligase, encoded by AT3G16910.1; evidence: experimental, PMID 15533942
   enzyme: acetate-CoA ligase, encoded by AT1G20560.1, AT1G55320.1, AT5G23050.1; evidence: computational
   enzyme: acetate-CoA ligase, encoded by AT5G36880.2; located in plastid; evidence: experimental, PMID 10859180, 18552233

Genes (5): AAE7, AAE1, AAE18, ACS, AAE17
